TRNA-queuosine biosynthesis in Capnocytophaga endodontalis

Class: tRNA modification. Proteins placed by automatic annotation (unreviewed entries).

Member: tRNA-guanosine(34) preQ1 transglycosylase (EC 2.4.2.29). Genes: tgt (CBG49_08320, A0A1Z4BP70)
  7-aminomethyl-7-carbaguanine + guanosine(34) in tRNA = 7-aminomethyl-7-carbaguanosine(34) in tRNA + guanine [RHEA:24104]
Member: S-adenosylmethionine:tRNA ribosyltransferase-isomerase (EC 2.4.99.17). Genes: queA (CBG49_08660, A0A1Z4BPC5)
  7-aminomethyl-7-carbaguanosine(34) in tRNA + S-adenosyl-L-methionine = epoxyqueuosine(34) in tRNA + adenine + L-methionine + 2 H(+) [RHEA:32155]
Member: epoxyqueuosine reductase (EC 1.17.99.6). Genes: queH (CBG49_11440, A0A1Z4BQY9)
  epoxyqueuosine(34) in tRNA + AH2 = queuosine(34) in tRNA + A + H2O [RHEA:32159]
